16bestgem Scytosiphon promiscuus MALE: inosine 5'-phosphate degradation
Organism: Scytosiphon promiscuus
3 reactions and 18 genes.

1. IMP:NAD+ oxidoreductase
   IMP + H2O + NAD+ <-> XMP + NADH + H+  (cytosol)
   Genes: (S_promiscuus_M_contig46_13893_1) or (S_promiscuus_M_contig18_4083_1) or (S_promiscuus_M_contig18_4083_1 and S_promiscuus_M_contig46_13893_1) or (S_promiscuus_M_contig38_11551_1) or (S_promiscuus_M_contig14_3067_1)

2. Xanthosine 5'-phosphate phosphohydrolase
   XMP + H2O -> xanthosine + phosphate  (cytosol)
   Genes: (S_promiscuus_M_contig51_15154_1) or (S_promiscuus_M_contig11_1736_1) or (S_promiscuus_M_contig5_14497_1) or (S_promiscuus_M_contig2_5062_1) or (S_promiscuus_M_contig20_5703_1) or (S_promiscuus_M_contig23_6776_1) or (S_promiscuus_M_contig5_14649_1 and S_promiscuus_M_contig2_4707_1) or (S_promiscuus_M_contig20_5710_1) or (S_promiscuus_M_contig7_17208_1) or (S_promiscuus_M_contig6_16547_1)

3. xanthine:NAD+ oxidoreductase
   xanthine + NAD+ + H2O <-> urate + NADH + H+  (cytosol)
   Genes: (S_promiscuus_M_contig17_3794_1 and S_promiscuus_M_contig17_3793_1) or (S_promiscuus_M_contig9_18755_1)

Genes: S_promiscuus_M_contig46_13893_1, S_promiscuus_M_contig18_4083_1, S_promiscuus_M_contig38_11551_1, S_promiscuus_M_contig14_3067_1, S_promiscuus_M_contig17_3794_1, S_promiscuus_M_contig17_3793_1, S_promiscuus_M_contig9_18755_1, S_promiscuus_M_contig51_15154_1, S_promiscuus_M_contig11_1736_1, S_promiscuus_M_contig5_14497_1, S_promiscuus_M_contig2_5062_1, S_promiscuus_M_contig20_5703_1, S_promiscuus_M_contig23_6776_1, S_promiscuus_M_contig5_14649_1, S_promiscuus_M_contig2_4707_1, S_promiscuus_M_contig20_5710_1, S_promiscuus_M_contig7_17208_1, S_promiscuus_M_contig6_16547_1